Pyridoxine 5'-phosphate biosynthesis in Dactylococcopsis salina PCC 8305

Class: Cofactor biosynthesis. Proteins placed by automatic annotation (unreviewed entries).

Sub-pathway: pyridoxine 5'-phosphate from D-erythrose 4-phosphate
Step 4 of 5: 4-hydroxythreonine-4-phosphate dehydrogenase (EC 1.1.1.262). Genes: pdxA (Dacsa_1830, K9YU85)
  4-(phosphooxy)-L-threonine + NAD(+) = 3-amino-2-oxopropyl phosphate + CO2 + NADH [RHEA:32275]
Step 5 of 5: pyridoxine 5'-phosphate synthase (EC 2.6.99.2). Genes: pdxJ (Dacsa_2686, K9YWI5)
  3-amino-2-oxopropyl phosphate + 1-deoxy-D-xylulose 5-phosphate = pyridoxine 5'-phosphate + phosphate + 2 H2O + H(+) [RHEA:15265]
